Organism: Atribacter laminatus RT761, genome GCF_015775515.1 (Other_Bacteria); 27 of 67 orthologous groups of one pathway present.

- MiaA, tRNA A37 N6-isopentenylltransferase MiaA (COG0324; EC 2.5.1.75): RT761_RS02785 (WP_218112565.1, 297 aa), RT761_RS12505 (WP_218111754.1, 323 aa)
- MiaB, tRNA A37 methylthiotransferase MiaB (COG0621; EC 2.8.4.3): RT761_RS07580 (WP_218110823.1, 420 aa), RT761_RS12460 (WP_281387985.1, 445 aa), RT761_RS12500 (WP_218111753.1, 443 aa)
- TsaB, tRNA A37 threonylcarbamoyladenosine modification protein TsaB (COG1214): RT761_RS12195 (WP_218111695.1, 236 aa)
- TsaC, tRNA A37 threonylcarbamoyladenosine synthetase subunit TsaC/SUA5/YrdC (COG0009; EC 2.7.7.87): RT761_RS10650 (WP_218111403.1, 334 aa)
- TsaD, tRNA A37 threonylcarbamoyltransferase TsaD (COG0533; EC 2.3.1.234): RT761_RS12205 (WP_218111697.1, 338 aa)
- TsaE, tRNA A37 threonylcarbamoyladenosine biosynthesis protein TsaE (COG0802): RT761_RS12190 (WP_218111694.1, 148 aa)
- Trm11, tRNA G10 N-methylase Trm11 (COG1041; EC 2.1.1.214): RT761_RS00720 (WP_218112185.1, 262 aa)
- TrmD, tRNA G37 N-methylase TrmD (COG0336; EC 2.1.1.228): RT761_RS00370 (WP_218112117.1, 237 aa)
- MnmA, tRNA U34 2-thiouridine synthase MnmA/TrmU, contains the PP-loop ATPase domain (COG0482; EC 2.8.1.13): RT761_RS04815 (WP_218112942.1, 353 aa), RT761_RS04830 (WP_218112945.1, 349 aa)
- MnmE, tRNA U34 5-carboxymethylaminomethyl modifying GTPase MnmE/TrmE (COG0486): RT761_RS04980 (WP_218112973.1, 478 aa)
- MnmG, tRNA U34 5-carboxymethylaminomethyl modifying enzyme MnmG/GidA (COG0445): RT761_RS07405 (WP_218110790.1, 624 aa)
- PcnB, tRNA nucleotidyltransferase/poly(A) polymerase (COG0617; EC 2.7.7.72): RT761_RS12640 (WP_218111781.1, 869 aa)
- QueA, S-adenosylmethionine:tRNA-ribosyltransferase-isomerase (queuine synthetase) (COG0809; EC 2.4.99.17): RT761_RS09725 (WP_218111225.1, 342 aa)
- QueG, Epoxyqueuosine reductase QueG (queuosine biosynthesis) (COG1600; EC 1.17.99.6): RT761_RS08990 (WP_218111089.1, 236 aa)
- Gcd14, tRNA A58 N-methylase Trm61 (COG2519; EC 2.1.1.220): RT761_RS04990 (WP_218112975.1, 256 aa)
- SpoU, tRNA G18 (ribose-2'-O)-methylase SpoU (COG0566; EC 2.1.1.34): RT761_RS01025 (WP_218112241.1, 250 aa)
- RluF, tRNA(Tyr)-35 pseudouridylate synthase RluF (COG1187): RT761_RS12620 (WP_218111777.1, 244 aa)
- Tgt, Queuine/archaeosine tRNA-ribosyltransferase (COG0343; EC 2.4.2.29): RT761_RS09730 (WP_218111226.1, 373 aa)
- TilS, tRNA(Ile)-lysidine synthase TilS/MesJ or tRNA-C32 2-thiocytidine synthase TtcA (COG0037; EC 6.3.4.19;EC 2.8.1.-): RT761_RS09925 (WP_218111265.1, 312 aa), RT761_RS09935 (WP_218111266.1, 459 aa)
- Trm4, tRNA-C34 or C48 C5-methylase Trm4/Trm9 (COG0144; EC:2.1.1.229;EC 2.1.1.-): RT761_RS00485 (WP_218112138.1, 447 aa)
- TrmA, tRNA/tmRNA/rRNA uracil-C5-methylase, TrmA/RlmC/RlmD family (COG2265; EC 2.1.1.35;EC 2.1.1.189;EC 2.1.1.190): RT761_RS01020 (WP_218112240.1, 456 aa)
- CmoM, tRNA-U34 5-carboxymethoxyuridine methylase CmoM (COG2227; EC:2.1.1.-): RT761_RS00715 (WP_218112184.1, 206 aa)
- TapT, tRNA-U47 aminocarboxypropyltransferase TapT (COG1187; EC:2.5.1.25): RT761_RS12620 (WP_218111777.1, 244 aa)
- TrmO, tRNA (Thr-GGU) A37 N6-methylase (COG1720; EC 2.1.1.-): RT761_RS08175 (WP_218110933.1, 165 aa)
- TruA, tRNA-U38,U39,U40 pseudouridine synthase TruA (COG0101; EC 5.4.99.12): RT761_RS12940 (WP_218111835.1, 286 aa)
- TruB, tRNA-U55 pseudouridine synthase TruB (COG0130; EC 5.4.99.25): RT761_RS12430 (WP_218111739.1, 301 aa)
- Tyw1, Wyosine [tRNA(Phe)-imidazoG37] synthetase (COG0731; EC 4.1.3.44): RT761_RS01220 (WP_218112279.1, 317 aa), RT761_RS06455 (WP_218113252.1, 254 aa)
Not found in this genome: DusA (COG0042), MiaE (COG4445), TcdA (COG1179), Bud32 (COG3642), Pcc1 (COG2892), TrmB (COG0220), MnmC (COG4121), QueC (COG0603), QueD (COG0720), QueE (COG0602), QueFC (COG0780), CCA1 (COG1746), Cgi121 (COG1617), Pus10 (COG1258), SEN2 (COG1676), SelU (COG2603), TadA (COG0590), Tan1 (COG1818), Thg1 (COG4021), TiaS (COG1571), TmcA (COG1444), TmcAL (COG1323), Trl1 (COG5324), Trm5 (COG2520), Trm7 (COG0293), TrmFO (COG1206), TrmJ (COG0565), Dcm (COG0270), CmoB (COG0500), TrmK (COG2384), TrmL (COG0219), TrmN6 (COG4123), TrmR (COG4122), TrmY (COG1901), Trm1 (COG1867), Trm10 (COG2419), Trm14 (COG0116), TruD (COG0585), Tyw3 (COG1590),  (COG2117)

Pathway or system: tRNA modification.
